Motor proteins - Sclerotinia sclerotiorum
KEGG pathway ssl04814
Organism: Sclerotinia sclerotiorum (Eukaryotes > Fungi > Ascomycetes > Leotiomycetes)
Genes are placed on KEGG's reference pathway by orthology. The organism may not use every step.
Class: Cellular Processes > Cell motility

Genes:
SS1G_08486: hypothetical protein [K10413]
SS1G_01856: hypothetical protein [K10415]
SS1G_03312: hypothetical protein [K10416]
SS1G_06194: dynein light chain, cytoplasmic [K10418]
SS1G_10708: hypothetical protein [K04648]
SS1G_12484: hypothetical protein [K10426]
SS1G_01048: hypothetical protein [K10427]
SS1G_11652: hypothetical protein [K10428]
SS1G_03873: actin-like protein [K16575]
SS1G_13400: hypothetical protein [K10364]
SS1G_10002: hypothetical protein [K10365]
SS1G_01594: hypothetical protein [K16536]
SS1G_01548: tubulin alpha chain [K07374]
SS1G_01818: tubulin alpha chain [K07374]
SS1G_04652: beta tubulin [K07375]
SS1G_00897: tubulin gamma chain [K10389]
SS1G_02921: kinesin heavy chain [K10396; EC 5.6.1.3]
SS1G_04860: hypothetical protein [K10392]
SS1G_12975: hypothetical protein [K10398]
SS1G_04799: hypothetical protein [K11498]
SS1G_12092: hypothetical protein [K10401]
SS1G_03986: hypothetical protein [K10405; EC 5.6.1.4]
SS1G_05662: hypothetical protein [K10356]
SS1G_00204: hypothetical protein [K10357]
SS1G_00490: hypothetical protein [K10352]
SS1G_08733: actin [K05692, K10355]
SS1G_03072: hypothetical protein [K17945]
